Cell cycle organisation > DNA replication > preinitiation > origin recognition complex > component ORC3
Triticum turgidum, MapMan bin assignment (PLAZA 5.0)

Identifier: 13.2.1.1.3
Parent bin: Cell cycle organisation > DNA replication > preinitiation > origin recognition complex

Genes assigned to this bin (2):
- TRITD7Bv1G050460
- TRITD7Av1G074840
